Valine, leucine and isoleucine degradation - Acinetobacter baylyi
KEGG pathway aci00280
Organism: Acinetobacter baylyi (Prokaryotes > Bacteria > other Gammaproteobacteria > Acinetobacter)
The steps and any description are KEGG's general ones. This genome's genes are matched to them by orthology.
Class: Metabolism > Amino acid metabolism

Leucine degradation, leucine => acetoacetate + acetyl-CoA (module M00036, partly present):
1) L-Leucine <=> 4-Methyl-2-oxopentanoate. L-Leucine + 2-Oxoglutarate <=> 4-Methyl-2-oxopentanoate + L-Glutamate (R01090, EC 2.6.1.42). Catalysed by branched-chain amino acid aminotransferase: ilvE (ACIAD0597).
2) 4-Methyl-2-oxopentanoate + Enzyme N6-(lipoyl)lysine => [Dihydrolipoyllysine-residue (2-methylpropanoyl)transferase] S-(3-methylbutanoyl)dihydrolipoyllysine. Reaction R07601 then R07602. No gene is listed for this step.
3) [Dihydrolipoyllysine-residue (2-methylpropanoyl)transferase] S-(3-methylbutanoyl)dihydrolipoyllysine => 3-Methylbutanoyl-CoA + Enzyme N6-(dihydrolipoyl)lysine. Reaction R04097. No gene is listed for this step.
4) Enzyme N6-(dihydrolipoyl)lysine => Enzyme N6-(lipoyl)lysine. Enzyme N6-(dihydrolipoyl)lysine + NAD+ <=> Enzyme N6-(lipoyl)lysine + NADH + H+ (R07618, EC 1.8.1.4). Catalysed by dihydrolipoyl dehydrogenase: acoL (ACIAD1020), lpd (ACIAD2874), ACIAD3145.
5) From the product of step 3: 3-Methylbutanoyl-CoA => 3-Methylcrotonyl-CoA. 3-Methylbutanoyl-CoA + FAD <=> 3-Methylcrotonyl-CoA + FADH2 (R04095, EC 1.3.8.7). Catalysed by acyl-CoA dehydrogenase: ACIAD1412, ACIAD1886.
6) 3-Methylcrotonyl-CoA => 3-Methylglutaconyl-CoA. Reaction R04138. No gene is listed for this step.
7) 3-Methylglutaconyl-CoA <=> (S)-3-Hydroxy-3-methylglutaryl-CoA. Reaction R02085. No gene is listed for this step.
8) (S)-3-Hydroxy-3-methylglutaryl-CoA => Acetoacetate. (S)-3-Hydroxy-3-methylglutaryl-CoA <=> Acetyl-CoA + Acetoacetate (R01360, EC 4.1.3.4). Catalysed by hydroxymethylglutaryl-CoA lyase: ACIAD2820.

Further reactions:
  Propanoyl-CoA => (S)-Methylmalonyl-CoA. ATP + Propanoyl-CoA + HCO3- <=> ADP + Orthophosphate + (S)-Methylmalonyl-CoA (R01859, EC 6.4.1.3). Catalysed by acetyl-CoA/propionyl-CoA/long-chain acyl-CoA carboxylase, biotin carboxylase, biotin carboxyl carrier protein: bccA (ACIAD2517).
  (S)-2-Methylbutanoyl-CoA => 2-Methylbut-2-enoyl-CoA. (S)-2-Methylbutanoyl-CoA + Acceptor <=> 2-Methylbut-2-enoyl-CoA + Reduced acceptor (R03172, EC 1.3.8.1, 1.3.8.7). Catalysed by butyryl-CoA dehydrogenase: ACIAD1607, ACIAD1613; acyl-CoA dehydrogenase: ACIAD1412, ACIAD1886.
  2-Methylbut-2-enoyl-CoA => (2S,3S)-3-Hydroxy-2-methylbutanoyl-CoA. (2S,3S)-3-Hydroxy-2-methylbutanoyl-CoA <=> 2-Methylbut-2-enoyl-CoA + H2O (R04204, EC 4.2.1.17). Catalysed by enoyl-CoA hydratase: ACIAD1608, dcaE (ACIAD1692); 3-hydroxyacyl-CoA dehydrogenase / enoyl-CoA hydratase / 3-hydroxybutyryl-CoA epimerase: ACIAD2989; 3-hydroxyacyl-CoA dehydrogenase / enoyl-CoA hydratase / 3-hydroxybutyryl-CoA epimerase / enoyl-CoA isomerase: fadB (ACIAD0335).
  (2S,3S)-3-Hydroxy-2-methylbutanoyl-CoA <=> 2-Methylacetoacetyl-CoA. (2S,3S)-3-Hydroxy-2-methylbutanoyl-CoA + NAD+ <=> 2-Methylacetoacetyl-CoA + NADH + H+ (R04203, EC 1.1.1.35). Catalysed by 3-hydroxyacyl-CoA dehydrogenase / enoyl-CoA hydratase / 3-hydroxybutyryl-CoA epimerase: ACIAD2989; 3-hydroxyacyl-CoA dehydrogenase / enoyl-CoA hydratase / 3-hydroxybutyryl-CoA epimerase / enoyl-CoA isomerase: fadB.
  2-Methylacetoacetyl-CoA => Propanoyl-CoA + Acetyl-CoA. Propanoyl-CoA + Acetyl-CoA <=> CoA + 2-Methylacetoacetyl-CoA (R00927, EC 2.3.1.16). Catalysed by acetyl-CoA acyltransferase: fadA (ACIAD0334), ACIAD1569.
  Acetyl-CoA <=> Acetoacetyl-CoA. 2 Acetyl-CoA <=> CoA + Acetoacetyl-CoA (R00238, EC 2.3.1.16). Catalysed by acetyl-CoA acyltransferase: fadA, ACIAD1569.
  2-Methylpropanoyl-CoA => 2-Methylprop-2-enoyl-CoA. 2-Methylpropanoyl-CoA + Acceptor <=> 2-Methylprop-2-enoyl-CoA + Reduced acceptor (R02661, EC 1.3.8.1, 1.3.8.7). Catalysed by butyryl-CoA dehydrogenase: ACIAD1607, ACIAD1613; acyl-CoA dehydrogenase: ACIAD1412, ACIAD1886.
  2-Methylprop-2-enoyl-CoA => (S)-3-Hydroxyisobutyryl-CoA. 2-Methylprop-2-enoyl-CoA + H2O <=> (S)-3-Hydroxyisobutyryl-CoA (R04224, EC 4.2.1.17). Catalysed by enoyl-CoA hydratase: ACIAD1608, dcaE; 3-hydroxyacyl-CoA dehydrogenase / enoyl-CoA hydratase / 3-hydroxybutyryl-CoA epimerase: ACIAD2989; 3-hydroxyacyl-CoA dehydrogenase / enoyl-CoA hydratase / 3-hydroxybutyryl-CoA epimerase / enoyl-CoA isomerase: fadB.
  (S)-Methylmalonate semialdehyde => Methylmalonate. (S)-Methylmalonate semialdehyde + NAD+ + H2O <=> Methylmalonate + NADH + H+ (R03869, EC 1.2.1.3). Catalysed by aldehyde dehydrogenase (NAD+): ACIAD1577.
  3-Methylcrotonyl-CoA <=> 3-Hydroxyisovaleryl-CoA. 3-Hydroxyisovaleryl-CoA <=> 3-Methylcrotonyl-CoA + H2O (R04137, EC 4.2.1.17). Catalysed by enoyl-CoA hydratase: ACIAD1608, dcaE; 3-hydroxyacyl-CoA dehydrogenase / enoyl-CoA hydratase / 3-hydroxybutyryl-CoA epimerase: ACIAD2989; 3-hydroxyacyl-CoA dehydrogenase / enoyl-CoA hydratase / 3-hydroxybutyryl-CoA epimerase / enoyl-CoA isomerase: fadB.
  Acetoacetate <=> Acetoacetyl-CoA. Succinyl-CoA + Acetoacetate <=> Succinate + Acetoacetyl-CoA (R00410, EC 2.8.3.5). Catalysed by 3-oxoacid CoA-transferase subunit A: atoD (ACIAD2513); 3-oxoacid CoA-transferase subunit B: atoA (ACIAD2514).
  L-Valine <=> 3-Methyl-2-oxobutanoic acid. L-Valine + 2-Oxoglutarate <=> 3-Methyl-2-oxobutanoic acid + L-Glutamate (R01214, EC 2.6.1.42). Catalysed by branched-chain amino acid aminotransferase: ilvE.
  2-Methyl-3-oxopropanoate => Propanoyl-CoA. 2-Methyl-3-oxopropanoate + CoA + NAD+ <=> Propanoyl-CoA + CO2 + NADH + H+ (R00922, EC 1.2.1.27). Catalysed by malonate-semialdehyde dehydrogenase (acetylating) / methylmalonate-semialdehyde dehydrogenase: mmsA (ACIAD1604).
  L-Isoleucine <=> (S)-3-Methyl-2-oxopentanoic acid. L-Isoleucine + 2-Oxoglutarate <=> (S)-3-Methyl-2-oxopentanoic acid + L-Glutamate (R02199, EC 2.6.1.42). Catalysed by branched-chain amino acid aminotransferase: ilvE.
